Organism: Phyllobacterium brassicacearum. Proteins placed by automatic annotation (unreviewed entries).

Member: aldose 1-epimerase (EC 5.1.3.3). Genes: CU102_05850 (A0A2P7BTM6)
  alpha-D-glucose = beta-D-glucose [RHEA:10264]

Pathway: hexose metabolism (carbohydrate metabolism) in Phyllobacterium brassicacearum.
